Transport reactions in Sarcophilus harrisii (part 12 of 20)
Subsystem of 9305 (GEMsforTrophicLevels), a genome-scale metabolic model of Sarcophilus harrisii. It holds 4114 reactions and 587 genes.

2204. HMR_4960
   N-acetylglucosamine [cytosol] ⇌ N-acetylglucosamine [endoplasmic reticulum]
   Evidence: PMID 3988731, 6706970, 7050120

2205. HMR_4961
   N-acetylglucosamine [lysosome] ⇌ N-acetylglucosamine [endoplasmic reticulum]
   Evidence: PMID 3988731, 6706970, 7050120

2206. HMR_5047
   Pi [lysosome] → Pi [cytosol]
   Genes: SLC25A19
   Evidence: PMID 8691743

2207. HMR_5048
   arginine [lysosome] → arginine [cytosol]
   Genes: LOC100922597 or SLC36A1 or LOC100921121
   Evidence: PMID 17466261, 7718542, 10049700, 10072483, 10391915, 10574970, 11004451, 11311135, 11389679, 11557028, 11564694, 11742812, 11827462, 12117417, 12824232, 14574404, 14770310, 7690540, 9751058, 9759917, 12883891, 16288981, 1904693, 4424190, 6432599, 9868191, 15465786, 16082501

2208. HMR_5049
   asparagine [lysosome] → asparagine [cytosol]
   Genes: LOC100922597 or SLC36A1 or LOC100921121
   Evidence: PMID 11452978

2209. HMR_5050
   aspartate [lysosome] → aspartate [cytosol]
   Genes: LOC100922597 or SLC36A1 or LOC100921121

2210. HMR_5051
   cysteine [lysosome] → cysteine [cytosol]
   Genes: LOC100922597 or SLC36A1 or LOC100921121
   Evidence: PMID 911815

2211. HMR_5052
   glutamine [lysosome] → glutamine [cytosol]
   Genes: LOC100922597 or SLC36A1 or LOC100921121
   Evidence: PMID 11311135, 11742806, 15280038, 16785209, 9829974

2212. HMR_5053
   glycine [lysosome] → glycine [cytosol]
   Genes: LOC100922597 or SLC36A1 or LOC100921121
   Evidence: PMID 16171773, 911815

2213. HMR_5054
   histidine [lysosome] → histidine [cytosol]
   Genes: LOC100922597 or SLC36A1 or LOC100921121
   Evidence: PMID 14770310, 11004451, 15465786, 16082501, 17466261, 7718542, 10049700, 10072483, 10391915, 10574970, 11311135, 11389679, 11557028, 11564694, 11742812, 11827462, 12117417, 12824232, 14574404, 7690540, 9751058, 9759917, 12883891, 16288981, 1904693, 4424190, 6432599, 9868191

2214. HMR_5055
   leucine [lysosome] → leucine [cytosol]
   Genes: LOC100922597 or SLC36A1 or LOC100921121
   Evidence: PMID 911815, 12930836, 16288981

2215. HMR_5056
   lysine [lysosome] → lysine [cytosol]
   Genes: LOC100922597 or SLC36A1 or LOC100921121
   Evidence: PMID 17466261, 7718542, 10049700, 10072483, 10391915, 10574970, 11004451, 11311135, 11389679, 11557028, 11564694, 11742812, 11827462, 12117417, 12824232, 14574404, 14770310, 7690540, 9751058, 9759917, 12883891, 16288981, 1904693, 4424190, 6432599, 9868191, 15465786, 16082501

2216. HMR_5057
   methionine [lysosome] → methionine [cytosol]
   Genes: LOC100922597 or SLC36A1 or LOC100921121
   Evidence: PMID 12930836, 16288981, 911815, 10049700, 10574970, 11389679, 11557028, 11564694, 12824232, 14574404

2217. HMR_5058
   phenylalanine [lysosome] → phenylalanine [cytosol]
   Genes: LOC100922597 or SLC36A1 or LOC100921121
   Evidence: PMID 10049700, 10574970, 11389679, 11557028, 11564694, 12824232, 14574404

2218. HMR_5059
   proline [lysosome] → proline [cytosol]
   Genes: LOC100922597 or SLC36A1 or LOC100921121
   Evidence: PMID 11004451, 911815

2219. HMR_5060
   serine [lysosome] → serine [cytosol]
   Genes: LOC100922597 or SLC36A1 or LOC100921121
   Evidence: PMID 11004451, 911815

2220. HMR_5061
   tryptophan [lysosome] → tryptophan [cytosol]
   Genes: LOC100922597 or SLC36A1 or LOC100921121

2221. HMR_5062
   tyrosine [lysosome] → tyrosine [cytosol]
   Genes: LOC100922597 or SLC36A1 or LOC100921121 or OCA2
   Evidence: PMID 12930836, 16288981, 911815, 10049700, 10574970, 11389679, 11557028, 11564694, 12824232, 14574404

2222. HMR_5063
   valine [lysosome] → valine [cytosol]
   Genes: LOC100922597 or SLC36A1 or LOC100921121

2223. HMR_5064
   alanine [lysosome] → alanine [cytosol]
   Genes: LOC100922597 or SLC36A1 or LOC100921121
   Evidence: PMID 4684694, 911815

2224. HMR_5065
   isoleucine [lysosome] → isoleucine [cytosol]
   Genes: LOC100922597 or SLC36A1 or LOC100921121
   Evidence: PMID 11004451, 11078698, 11311135, 11742806, 16785209, 911815

2225. HMR_5066
   threonine [lysosome] → threonine [cytosol]
   Genes: LOC100922597 or SLC36A1 or LOC100921121
   Evidence: PMID 911815

2226. HMR_5067
   glutamate [lysosome] → glutamate [cytosol]
   Genes: LOC100922597 or SLC36A1 or LOC100921121

2227. HMR_5226
   GM2A [cytosol] → GM2A [lysosome]

2228. HMR_5228
   apocytochrome-C [cytosol] → apocytochrome-C [lysosome]

2229. HMR_5230
   LPL [cytosol] → LPL [lysosome]

2230. HMR 7199 (HMR_7199)
   [protein]-L-serine [cytosol] ⇌ [protein]-L-serine [lysosome]

2231. HMR 7198 (HMR_7198)
   [protein]-L-serine [lysosome] ⇌ [protein]-L-serine [endoplasmic reticulum]

2232. HMR 7432 (HMR_7432)
   [protein]-L-serine [Golgi apparatus] ⇌ [protein]-L-serine [lysosome]

2233. HMR_7252
   D-xylose [lysosome] → D-xylose [cytosol]

2234. HMR_7283
   [protein]-L-asparagine [cytosol] ⇌ [protein]-L-asparagine [lysosome]

2235. HMR_7284
   [protein]-L-asparagine [lysosome] ⇌ [protein]-L-asparagine [endoplasmic reticulum]

2236. HMR_7430
   mannose [lysosome] → mannose [cytosol]

2237. HMR_4973
   mannose [cytosol] ⇌ mannose [extracellular]
   Genes: SLC2A2 or SLC2A1
   Evidence: PMID 12750891

2238. HMR_4975
   mannose [extracellular] + Na+ [extracellular] → mannose [cytosol] + Na+ [cytosol]
   Genes: LOC105749178

2239. HMR_7470
   UDP-N-acetyl-D-galactosamine [cytosol] ⇌ UDP-N-acetyl-D-galactosamine [lysosome]

2240. HMR_7710
   adenine [cytosol] ⇌ adenine [lysosome]
   Genes: SLC29A3

2241. HMR 7711 (HMR_7711)
   AMP [cytosol] ⇌ AMP [lysosome]

2242. HMR 7720 (HMR_7720)
   CMP [cytosol] ⇌ CMP [lysosome]

2243. HMR 7724 (HMR_7724)
   dTMP [cytosol] ⇌ dTMP [lysosome]

2244. HMR_7730
   CoA [cytosol] ⇌ CoA [lysosome]

2245. HMR_7732
   dephospho-CoA [cytosol] ⇌ dephospho-CoA [lysosome]

2246. HMR_7762
   H2O2 [cytosol] ⇌ H2O2 [lysosome]

2247. HMR_7799
   ATP [cytosol] + 3 H+ [cytosol] + H2O [cytosol] → ADP [cytosol] + 4 H+ [lysosome] + Pi [cytosol]
   Genes: ATP6V0D2 or ATP6V0A4 or ATP6AP1 or TCIRG1 or ATP6V0C or ATP6V0A1 or ATP6V1H or ATP6V0D1 or ATP6V0B or ENSSHAG00000022113 or ENSSHAG00000022369 or ENSSHAG00000023715 or ENSSHAG00000024824 or LOC100919127

2248. HMR_7907
   de-Fuc form of PA6 [extracellular] → de-Fuc form of PA6 [lysosome]

2249. HMR_7927
   10-formyl-THF [cytosol] ⇌ 10-formyl-THF [lysosome]

2250. HMR_8118
   pentaglutamyl-folate(DHF) [cytosol] → pentaglutamyl-folate(DHF) [lysosome]

2251. HMR_8131
   dihydrofolate [cytosol] ⇌ dihydrofolate [lysosome]

2252. HMR_8134
   THF [cytosol] ⇌ THF [lysosome]

2253. HMR_8196
   beta-GalNAc-globoside [cytosol] ⇌ beta-GalNAc-globoside [lysosome]

2254. HMR_8200
   alpha-GalNAc-globoside [cytosol] ⇌ alpha-GalNAc-globoside [lysosome]

2255. HMR_8203
   globoside [cytosol] ⇌ globoside [lysosome]

2256. HMR_8208
   sulfatide galactocerebroside [cytosol] ⇌ sulfatide galactocerebroside [lysosome]

2257. HMR_8216
   digalactosylceramide [cytosol] ⇌ digalactosylceramide [lysosome]

2258. HMR_8370
   N-acetylgalactosamine [lysosome] → N-acetylgalactosamine [cytosol]

2259. HMR_8193
   N-acetylgalactosamine [cytosol] ⇌ N-acetylgalactosamine [Golgi apparatus]

2260. N-Acetylgalactosamine Export (ACGALtr)
   N-acetylgalactosamine [cytosol] → N-acetylgalactosamine [extracellular]
   Evidence: PMID 25901891

2261. HMR_8491
   dAMP [cytosol] ⇌ dAMP [lysosome]

2262. HMR 8588 (HMR_8588)
   maltose [cytosol] ⇌ maltose [lysosome]

2263. HMR 8590 (HMR_8590)
   maltotriose [cytosol] ⇌ maltotriose [lysosome]

2264. HMR_8753
   methanol [cytosol] ⇌ methanol [lysosome]

2265. HMR_8765
   galactose [lysosome] → galactose [cytosol]

2266. HMR_4858
   galactose [cytosol] ⇌ galactose [extracellular]
   Genes: SLC2A2 or SLC2A8 or SLC2A10 or SLC2A1
   Evidence: PMID 11780753, 11882499, 12750891, 16669350, 1701966, 3399500

2267. HMR_8876
   galactose [extracellular] + Na+ [extracellular] → galactose [cytosol] + Na+ [cytosol]
   Genes: LOC105749178

2268. D-Galactose Transport via Proton Symport (GALt2_2), EC 2.4.1.92
   galactose [extracellular] + 2 H+ [extracellular] ⇌ galactose [cytosol] + 2 H+ [cytosol]
   Genes: SLC5A1
   Evidence: PMID 11024018, 11034615, 12748858, 2490366, 8063771

2269. HMR_8877
   galactose [extracellular] + 2 Na+ [extracellular] → galactose [cytosol] + 2 Na+ [cytosol]
   Genes: SLC5A1

2270. Transport of D-Galactose from Extracellular Space to Cytosol of Mucosal Cells in Small Intestine (GALSGLT1le)
   ATP [cytosol] + galactose [extracellular] + H2O [cytosol] + 2 Na+ [extracellular] → ADP [cytosol] + galactose [cytosol] + H+ [cytosol] + 2 Na+ [cytosol] + Pi [cytosol]
   Genes: SLC5A1
   Evidence: PMID 20522896, 14642859

2271. HMR_8858
   UDP [cytosol] ⇌ UDP [lysosome]

2272. HMR_8875
   6-deoxy-L-galactose [lysosome] → 6-deoxy-L-galactose [cytosol]

2273. HMR_8885
   glucose [lysosome] → glucose [cytosol]

2274. HMR_5029
   glucose [cytosol] ⇌ glucose [extracellular]
   Genes: LOC100925963 or SLC2A5 or SLC2A12 or SLC2A6 or SLC2A4 or SLC2A2 or SLC5A2 or SLC2A8 or SLC2A10 or SLC2A1 or SLC2A9
   Evidence: PMID 11780753, 11780754, 11882499, 16314530, 16669350, 9770484

2275. HMR_5450
   glucose [extracellular] + Na+ [extracellular] → glucose [cytosol] + Na+ [cytosol]
   Genes: SLC5A12 or SLC5A10 or SLC5A2 or LOC105749178
   Evidence: PMID 12748858

2276. HMR_7675
   glucose [cytosol] ⇌ glucose [Golgi apparatus]
   Genes: SLC2A1

2277. HMR_5027
   glucose [cytosol] ⇌ glucose [endoplasmic reticulum]
   Genes: SLC2A1
   Evidence: PMID 11780753, 11780754, 11882499, 16314530, 16669350, 9770484

2278. Glucose Transport via Membrane Vesicle (GLCMter), EC 3.2.1.31
   glucose [endoplasmic reticulum] → glucose [extracellular]
   Evidence: PMID 11882499

2279. HMR_8884
   glucose [extracellular] + 2 Na+ [extracellular] → glucose [cytosol] + 2 Na+ [cytosol]
   Genes: SLC5A1

2280. Transport of D-Glucose  via Proton Symport (GLCt2_2), EC 3.2.1.50
   glucose [extracellular] + 2 H+ [extracellular] ⇌ glucose [cytosol] + 2 H+ [cytosol]
   Genes: SLC5A1
   Evidence: PMID 11024018, 11034615, 12748858, 2490366, 8063771

2281. Transport of D-Glucose from Extracellular Space to Cytosol of Mucosal Cells in Small Intestine (GLCSGLT1le)
   ATP [cytosol] + glucose [extracellular] + H2O [cytosol] + 2 Na+ [extracellular] → ADP [cytosol] + glucose [cytosol] + H+ [cytosol] + 2 Na+ [cytosol] + Pi [cytosol]
   Genes: SLC5A1
   Evidence: PMID 20522896, 14642859

2282. HMR_8908
   H+ [cytosol] + L-iduronic acid [cytosol] ⇌ H+ [lysosome] + L-iduronic acid [lysosome]
   Genes: SLC17A5

2283. HMR_9672
   fatty acid pool [lysosome] → fatty acid pool [cytosol]

2284. HMR_8720
   fatty acid pool [cytosol] → fatty acid pool [extracellular]

2285. fatty acid pool transport (Cytosol to Peroxisome) (HMR_10039)
   fatty acid pool [cytosol] ⇌ fatty acid pool [peroxisome]

2286. HMR_0612
   CDP-diacylglycerol-LD-PI pool [lysosome] → CDP-diacylglycerol-LD-PI pool [endoplasmic reticulum]

2287. HMR_5248
   TAG-LD pool [lysosome] → TAG-LD pool [endoplasmic reticulum]
   Evidence: PMID 10856719

2288. HMR_0664
   TAG-LD pool [cytosol] ⇌ TAG-LD pool [endoplasmic reticulum]
   Genes: DAGLB or DAGLA
   Evidence: PMID 10856719

2289. HMR_5250
   PI pool [lysosome] → PI pool [endoplasmic reticulum]

2290. HMR 0467 (HMR_0467)
   PI pool [cytosol] ⇌ PI pool [endoplasmic reticulum]

2291. HMR_5251
   PC-LD pool [lysosome] → PC-LD pool [endoplasmic reticulum]

2292. HMR_0461
   PC-LD pool [cytosol] ⇌ PC-LD pool [endoplasmic reticulum]
   Genes: PCTP

2293. HMR_5252
   PE-LD pool [lysosome] → PE-LD pool [endoplasmic reticulum]

2294. HMR_0464
   PE-LD pool [cytosol] ⇌ PE-LD pool [endoplasmic reticulum]

2295. Transport of Lysophosphatidylethanolamine (PEHSFABPe)
   2 PE-LD pool [cytosol] ⇌ 2 PE-LD pool [endoplasmic reticulum]
   Genes: FABP1
   Evidence: PMID 9555061, 9054409, 9082452

2296. HMR_5253
   PS-LD pool [lysosome] → PS-LD pool [endoplasmic reticulum]

2297. HMR_0466
   PS-LD pool [cytosol] ⇌ PS-LD pool [endoplasmic reticulum]

2298. HMR_5255
   2-lysolecithin pool [lysosome] → 2-lysolecithin pool [endoplasmic reticulum]

2299. HMR_0462
   2-lysolecithin pool [cytosol] ⇌ 2-lysolecithin pool [endoplasmic reticulum]

2300. HMR_9738
   (10Z)-heptadecenoic acid [lysosome] → (10Z)-heptadecenoic acid [cytosol]

2301. HMR_9739
   (11Z,14Z)-eicosadienoic acid [lysosome] → (11Z,14Z)-eicosadienoic acid [cytosol]

2302. HMR_9740
   (11Z,14Z,17Z)-eicosatrienoic acid [lysosome] → (11Z,14Z,17Z)-eicosatrienoic acid [cytosol]

2303. HMR_9741
   (13Z)-eicosenoic acid [lysosome] → (13Z)-eicosenoic acid [cytosol]

2304. HMR_9742
   (13Z)-octadecenoic acid [lysosome] → (13Z)-octadecenoic acid [cytosol]

2305. HMR_9743
   (13Z,16Z)-docosadienoic acid [lysosome] → (13Z,16Z)-docosadienoic acid [cytosol]

2306. HMR_9744
   (4Z,7Z,10Z,13Z,16Z)-DPA [lysosome] → (4Z,7Z,10Z,13Z,16Z)-DPA [cytosol]

2307. HMR_9745
   (6Z,9Z)-octadecadienoic acid [lysosome] → (6Z,9Z)-octadecadienoic acid [cytosol]

2308. HMR_9746
   (6Z,9Z,12Z,15Z,18Z)-TPA [lysosome] → (6Z,9Z,12Z,15Z,18Z)-TPA [cytosol]

2309. HMR_9747
   (6Z,9Z,12Z,15Z,18Z,21Z)-THA [lysosome] → (6Z,9Z,12Z,15Z,18Z,21Z)-THA [cytosol]

2310. HMR_9748
   (7Z)-octadecenoic acid [lysosome] → (7Z)-octadecenoic acid [cytosol]

2311. HMR_9749
   (7Z)-tetradecenoic acid [lysosome] → (7Z)-tetradecenoic acid [cytosol]

2312. HMR_9750
   (9E)-tetradecenoic acid [lysosome] → (9E)-tetradecenoic acid [cytosol]

2313. HMR_9751
   (9Z,12Z,15Z,18Z)-TTA [lysosome] → (9Z,12Z,15Z,18Z)-TTA [cytosol]

2314. HMR_9752
   (9Z,12Z,15Z,18Z,21Z)-TPA [lysosome] → (9Z,12Z,15Z,18Z,21Z)-TPA [cytosol]

2315. HMR_9753
   10,13,16,19-docosatetraenoic acid [lysosome] → 10,13,16,19-docosatetraenoic acid [cytosol]

2316. HMR_9754
   10,13,16-docosatriynoic acid [lysosome] → 10,13,16-docosatriynoic acid [cytosol]

2317. HMR_9755
   12,15,18,21-tetracosatetraenoic acid [lysosome] → 12,15,18,21-tetracosatetraenoic acid [cytosol]

2318. HMR_9756
   13,16,19-docosatrienoic acid [lysosome] → 13,16,19-docosatrienoic acid [cytosol]

2319. HMR_9757
   7-palmitoleic acid [lysosome] → 7-palmitoleic acid [cytosol]

2320. HMR_9758
   8,11-eicosadienoic acid [lysosome] → 8,11-eicosadienoic acid [cytosol]

2321. HMR_9759
   9-eicosenoic acid [lysosome] → 9-eicosenoic acid [cytosol]

2322. HMR_9760
   9-heptadecylenic acid [lysosome] → 9-heptadecylenic acid [cytosol]

2323. HMR_9761
   adrenic acid [lysosome] → adrenic acid [cytosol]

2324. HMR_9762
   arachidonate [lysosome] → arachidonate [cytosol]

2325. HMR_9763
   behenic acid [lysosome] → behenic acid [cytosol]

2326. HMR_9764
   cerotic acid [lysosome] → cerotic acid [cytosol]

2327. HMR_9765
   cis-cetoleic acid [lysosome] → cis-cetoleic acid [cytosol]

2328. HMR_9766
   cis-erucic acid [lysosome] → cis-erucic acid [cytosol]

2329. HMR_9767
   cis-gondoic acid [lysosome] → cis-gondoic acid [cytosol]

2330. HMR_9768
   cis-vaccenic acid [lysosome] → cis-vaccenic acid [cytosol]

2331. HMR_9769
   DHA [lysosome] → DHA [cytosol]

2332. HMR_9770
   dihomo-gamma-linolenate [lysosome] → dihomo-gamma-linolenate [cytosol]

2333. HMR_9771
   DPA [lysosome] → DPA [cytosol]

2334. HMR_9772
   eicosanoate [lysosome] → eicosanoate [cytosol]

2335. HMR_9773
   elaidate [lysosome] → elaidate [cytosol]

2336. HMR_9774
   EPA [lysosome] → EPA [cytosol]

2337. HMR_9775
   gamma-linolenate [lysosome] → gamma-linolenate [cytosol]

2338. HMR_9776
   henicosanoic acid [lysosome] → henicosanoic acid [cytosol]

2339. HMR_9777
   lauric acid [lysosome] → lauric acid [cytosol]

2340. HMR_9778
   lignocerate [lysosome] → lignocerate [cytosol]

2341. HMR_9779
   linoleate [lysosome] → linoleate [cytosol]

2342. HMR_9780
   linolenate [lysosome] → linolenate [cytosol]

2343. HMR_9781
   margaric acid [lysosome] → margaric acid [cytosol]

2344. HMR_9782
   mead acid [lysosome] → mead acid [cytosol]

2345. HMR_9783
   myristic acid [lysosome] → myristic acid [cytosol]

2346. HMR_9784
   nervonic acid [lysosome] → nervonic acid [cytosol]

2347. HMR_0339
   ATP [cytosol] + H2O [cytosol] + nervonic acid [cytosol] → ADP [cytosol] + H+ [cytosol] + nervonic acid [extracellular] + Pi [cytosol]
   Genes: ABCA1

2348. HMR_0336
   nervonic acid [extracellular] → nervonic acid [cytosol]
   Genes: SLC27A4 or FABP6 or CD36 or FABP3 or FABP2 or SLC27A1 or FABP4 or FABP9 or ENSSHAG00000023439 or ENSSHAG00000025580 or FABP1

2349. HMR_8947, EC 6.2.1.-
   Na+ [extracellular] + nervonic acid [extracellular] → Na+ [cytosol] + nervonic acid [cytosol]
   Genes: SLC27A4 or SLC27A1

2350. Transport of 15-Tetracosenoate, Diffusion (NRVNCABCt)
   ATP [cytosol] + H2O [cytosol] + nervonic acid [extracellular] → ADP [cytosol] + H+ [cytosol] + nervonic acid [cytosol] + Pi [cytosol]
   Genes: SLC27A4 or SLC27A5 or SLC27A2 or SLC27A1
   Evidence: PMID 16868315, 17901542, 17495600

2351. HMR_9785
   nonadecylic acid [lysosome] → nonadecylic acid [cytosol]

2352. HMR 0281 (HMR_0281)
   ATP [cytosol] + H2O [cytosol] + nonadecylic acid [cytosol] → ADP [cytosol] + H+ [cytosol] + nonadecylic acid [extracellular] + Pi [cytosol]
   Genes: ABCA1

2353. HMR 0278 (HMR_0278)
   nonadecylic acid [extracellular] → nonadecylic acid [cytosol]
   Genes: SLC27A4 or FABP6 or CD36 or FABP3 or FABP2 or SLC27A1 or FABP4 or FABP9 or ENSSHAG00000023439 or ENSSHAG00000025580 or FABP1

2354. HMR_9786
   oleate [lysosome] → oleate [cytosol]

2355. HMR_0265
   ATP [cytosol] + H2O [cytosol] + oleate [cytosol] → ADP [cytosol] + H+ [cytosol] + oleate [extracellular] + Pi [cytosol]
   Genes: ABCA1
   Evidence: PMID 16858612

2356. HMR_0262
   oleate [extracellular] → oleate [cytosol]
   Genes: SLC27A4 or FABP6 or CD36 or FABP3 or FABP2 or SLC27A1 or FABP4 or FABP9 or ENSSHAG00000023439 or ENSSHAG00000025580 or FABP1
   Evidence: PMID 12883891, 12856180, 11023036, 1554704, 18021224, 4553030, 793184, 8725559, 8781017, 12739169

2357. HMR_8940, EC 6.2.1.-
   Na+ [extracellular] + oleate [extracellular] → Na+ [cytosol] + oleate [cytosol]
   Genes: SLC27A4 or SLC27A1

2358. Uptake of Octadecenoate (OLEICFATPtc)
   ATP [cytosol] + CoA [cytosol] + oleate [extracellular] → AMP [cytosol] + oleoyl-CoA [cytosol] + PPi [cytosol]
   Genes: SLC27A4
   Evidence: PMID 10518211, 20086080, 12856180

2359. Fatty Acid Intracellular Transport (ODECOAtx)
   oleoyl-CoA [cytosol] ⇌ oleoyl-CoA [peroxisome]

2360. Postulated Transport Reaction (r1467), EC 2.3.1.86
   oleoyl-CoA [cytosol] ⇌ oleoyl-CoA [mitochondria]

2361. HMR_9787
   omega-3-arachidonic acid [lysosome] → omega-3-arachidonic acid [cytosol]

2362. HMR 0359 (HMR_0359)
   ATP [cytosol] + H2O [cytosol] + omega-3-arachidonic acid [cytosol] → ADP [cytosol] + H+ [cytosol] + omega-3-arachidonic acid [extracellular] + Pi [cytosol]
   Genes: ABCA1

2363. HMR_0356
   omega-3-arachidonic acid [extracellular] → omega-3-arachidonic acid [cytosol]
   Genes: SLC27A4 or FABP6 or CD36 or FABP3 or FABP2 or SLC27A1 or FABP4 or FABP9 or ENSSHAG00000023439 or ENSSHAG00000025580 or FABP1

2364. HMR_9788
   palmitate [lysosome] → palmitate [cytosol]

2365. HMR_9789
   palmitolate [lysosome] → palmitolate [cytosol]

2366. HMR_9790
   pentadecylic acid [lysosome] → pentadecylic acid [cytosol]

2367. HMR 0215 (HMR_0215)
   ATP [cytosol] + H2O [cytosol] + pentadecylic acid [cytosol] → ADP [cytosol] + H+ [cytosol] + pentadecylic acid [extracellular] + Pi [cytosol]
   Genes: ABCA1

2368. HMR_0212
   pentadecylic acid [extracellular] → pentadecylic acid [cytosol]
   Genes: SLC27A4 or FABP6 or CD36 or FABP3 or FABP2 or SLC27A1 or FABP4 or FABP9 or ENSSHAG00000023439 or ENSSHAG00000025580 or FABP1

2369. HMR_9791
   physeteric acid [lysosome] → physeteric acid [cytosol]

2370. HMR 0211 (HMR_0211)
   ATP [cytosol] + H2O [cytosol] + physeteric acid [cytosol] → ADP [cytosol] + H+ [cytosol] + physeteric acid [extracellular] + Pi [cytosol]
   Genes: ABCA1

2371. HMR 0208 (HMR_0208)
   physeteric acid [extracellular] → physeteric acid [cytosol]
   Genes: SLC27A4 or FABP6 or CD36 or FABP3 or FABP2 or SLC27A1 or FABP4 or FABP9 or ENSSHAG00000023439 or ENSSHAG00000025580 or FABP1

2372. HMR_9792
   stearate [lysosome] → stearate [cytosol]

2373. HMR 0253 (HMR_0253)
   ATP [cytosol] + H2O [cytosol] + stearate [cytosol] → ADP [cytosol] + H+ [cytosol] + Pi [cytosol] + stearate [extracellular]
   Genes: ABCA1
   Evidence: PMID 16858612

2374. HMR_0248
   stearate [extracellular] → stearate [cytosol]
   Genes: SLC27A4 or FABP6 or CD36 or FABP3 or FABP2 or SLC27A1 or FABP4 or FABP9 or ENSSHAG00000023439 or ENSSHAG00000025580 or FABP1
   Evidence: PMID 12883891, 12856180, 11023036, 1554704, 18021224, 4553030, 793184, 8725559, 8781017, 12739169

2375. HMR_8941, EC 6.2.1.-
   Na+ [extracellular] + stearate [extracellular] → Na+ [cytosol] + stearate [cytosol]
   Genes: SLC27A4 or SLC27A1

2376. Uptake of Octadecanoate (N-C18:0) (OCDCAFATPc), EC 6.2.1.3
   ATP [cytosol] + CoA [cytosol] + stearate [extracellular] → AMP [cytosol] + PPi [cytosol] + stearoyl-CoA [cytosol]
   Evidence: PMID 10518211, 20086080, 12856180

2377. Fatty Acid Intracellular Transport (STCOAtx), EC 2.4.99.7
   stearoyl-CoA [cytosol] ⇌ stearoyl-CoA [peroxisome]

2378. Transport of Stearoyl Coenzyme A from Cytosol to Peroxisomes (STCOATxc)
   ATP [cytosol] + H2O [cytosol] + stearoyl-CoA [cytosol] → ADP [cytosol] + H+ [cytosol] + Pi [cytosol] + stearoyl-CoA [peroxisome]
   Genes: ABCD1

2379. HMR_9793
   stearidonic acid [lysosome] → stearidonic acid [cytosol]
   Genes: SLC27A5

2380. HMR_0355
   ATP [cytosol] + H2O [cytosol] + stearidonic acid [cytosol] → ADP [cytosol] + H+ [cytosol] + Pi [cytosol] + stearidonic acid [extracellular]
   Genes: ABCA1

2381. HMR_0352
   stearidonic acid [extracellular] → stearidonic acid [cytosol]
   Genes: SLC27A4 or FABP6 or CD36 or FABP3 or FABP2 or SLC27A1 or FABP4 or FABP9 or ENSSHAG00000023439 or ENSSHAG00000025580 or FABP1

2382. HMR_9794
   tricosanoic acid [lysosome] → tricosanoic acid [cytosol]

2383. HMR 0329 (HMR_0329)
   ATP [cytosol] + H2O [cytosol] + tricosanoic acid [cytosol] → ADP [cytosol] + H+ [cytosol] + Pi [cytosol] + tricosanoic acid [extracellular]
   Genes: ABCA1

2384. HMR 0326 (HMR_0326)
   tricosanoic acid [extracellular] → tricosanoic acid [cytosol]
   Genes: SLC27A4 or FABP6 or CD36 or FABP3 or FABP2 or SLC27A1 or FABP4 or FABP9 or ENSSHAG00000023439 or ENSSHAG00000025580 or FABP1

2385. HMR_9795
   tridecylic acid [lysosome] → tridecylic acid [cytosol]

2386. HMR 0194 (HMR_0194)
   ATP [cytosol] + H2O [cytosol] + tridecylic acid [cytosol] → ADP [cytosol] + H+ [cytosol] + Pi [cytosol] + tridecylic acid [extracellular]
   Genes: ABCA1

2387. HMR 0191 (HMR_0191)
   tridecylic acid [extracellular] → tridecylic acid [cytosol]
   Genes: SLC27A4 or FABP6 or CD36 or FABP3 or FABP2 or SLC27A1 or FABP4 or FABP9 or ENSSHAG00000023439 or ENSSHAG00000025580 or FABP1

2388. HMR_9796
   ximenic acid [lysosome] → ximenic acid [cytosol]

2389. HMR 0347 (HMR_0347)
   ATP [cytosol] + H2O [cytosol] + ximenic acid [cytosol] → ADP [cytosol] + H+ [cytosol] + Pi [cytosol] + ximenic acid [extracellular]
   Genes: ABCA1

2390. HMR 0344 (HMR_0344)
   ximenic acid [extracellular] → ximenic acid [cytosol]
   Genes: SLC27A4 or FABP6 or CD36 or FABP3 or FABP2 or SLC27A1 or FABP4 or FABP9 or ENSSHAG00000023439 or ENSSHAG00000025580 or FABP1

2391. HMR_0652
   CDP-ethanolamine [cytosol] ⇌ CDP-ethanolamine [Golgi apparatus]

2392. HMR_0717
   CMP [cytosol] ⇌ CMP [Golgi apparatus]

2393. HMR_0731
   ceramide pool [cytosol] → ceramide pool [Golgi apparatus]
   Genes: CERT1

2394. HMR_0732
   CoA [cytosol] ⇌ CoA [Golgi apparatus]

2395. HMR_4892
   H2O [cytosol] ⇌ H2O [Golgi apparatus]

2396. HMR_4902
   O2 [cytosol] ⇌ O2 [Golgi apparatus]

2397. HMR 4955 (HMR_4955)
   disialyl-T antigen [Golgi apparatus] → disialyl-T antigen [cytosol]

2398. HMR 7173 (HMR_7173)
   disialyl-T antigen [cytosol] ⇌ disialyl-T antigen [extracellular]

2399. HMR_6578
   ATP [cytosol] ⇌ ATP [Golgi apparatus]
   Genes: COPA or COPG2 or COPE or COPB2 or ARCN1 or COPB1 or COPG1

2400. HMR_7201
   Xyl-L-Ser-[protein] [endoplasmic reticulum] → Xyl-L-Ser-[protein] [Golgi apparatus]

2401. HMR 7431 (HMR_7431)
   [protein]-L-serine [cytosol] ⇌ [protein]-L-serine [Golgi apparatus]

2402. HMR_7435
   UDP-N-acetylglucosamine [cytosol] → UDP-N-acetylglucosamine [Golgi apparatus]

2403. HMR 7437 (HMR_7437)
   sialyl-Tn antigen [Golgi apparatus] → sialyl-Tn antigen [cytosol]

2404. HMR 7184 (HMR_7184)
   sialyl-Tn antigen [cytosol] ⇌ sialyl-Tn antigen [extracellular]

2405. HMR_7693
   CMP [Golgi apparatus] + CMP-N-acetylneuraminate [cytosol] ⇌ CMP [cytosol] + CMP-N-acetylneuraminate [Golgi apparatus]
   Genes: SLC35A1

2406. HMR_7694
   H+ [cytosol] + K+ [Golgi apparatus] ⇌ H+ [Golgi apparatus] + K+ [cytosol]
   Genes: SLC9A7 or SLC9A8

2407. HMR_7695
   H+ [cytosol] + Na+ [Golgi apparatus] ⇌ H+ [Golgi apparatus] + Na+ [cytosol]
   Genes: SLC9A7 or SLC9A8

2408. HMR_7740
   PAPS [cytosol] ⇌ PAPS [Golgi apparatus]
   Genes: SLC35B2

2409. HMR_7743
   GDP [cytosol] + H+ [cytosol] ⇌ GDP [Golgi apparatus] + H+ [Golgi apparatus]
   Genes: KPNA6 or XPO6 or XPO7

2410. HMR_7793
   H+ [cytosol] ⇌ H+ [Golgi apparatus]

2411. HMR 8084 (HMR_8084)
   cGMP [cytosol] ⇌ cGMP [Golgi apparatus]

2412. HMR 8086 (HMR_8086)
   cAMP [cytosol] ⇌ cAMP [Golgi apparatus]

2413. HMR_8153
   gal-glcnac-gal-globoside [cytosol] ⇌ gal-glcnac-gal-globoside [Golgi apparatus]

2414. HMR_8157
   sialyl(1,3)-sialyl(2,6)-galactosylgloboside [cytosol] ⇌ sialyl(1,3)-sialyl(2,6)-galactosylgloboside [Golgi apparatus]

2415. HMR_8160
   sialyl(2,3)-sialyl(2,6)-galactosylgloboside [cytosol] ⇌ sialyl(2,3)-sialyl(2,6)-galactosylgloboside [Golgi apparatus]

2416. HMR_8163
   disialylgalactosylgloboside [cytosol] ⇌ disialylgalactosylgloboside [Golgi apparatus]

2417. HMR_8195
   beta-GalNAc-globoside [cytosol] ⇌ beta-GalNAc-globoside [Golgi apparatus]

2418. HMR_8199
   alpha-GalNAc-globoside [cytosol] ⇌ alpha-GalNAc-globoside [Golgi apparatus]

2419. HMR_8205
   D-galactosyl-N-acylsphingosine [cytosol] ⇌ D-galactosyl-N-acylsphingosine [Golgi apparatus]

2420. HMR_8207
   sulfatide galactocerebroside [cytosol] ⇌ sulfatide galactocerebroside [Golgi apparatus]

2421. HMR_8213
   digalactosylceramidesulfate [cytosol] ⇌ digalactosylceramidesulfate [Golgi apparatus]

2422. HMR_8215
   digalactosylceramide [cytosol] ⇌ digalactosylceramide [Golgi apparatus]

2423. HMR_8222
   fucosyl-galactosylgloboside [cytosol] ⇌ fucosyl-galactosylgloboside [Golgi apparatus]

2424. HMR_8230
   9-O-acetylated-GD3 [cytosol] ⇌ 9-O-acetylated-GD3 [Golgi apparatus]

2425. HMR_8232
   9-O-acetylated-GT3 [cytosol] ⇌ 9-O-acetylated-GT3 [Golgi apparatus]

2426. HMR_8241
   SM pool [cytosol] ⇌ SM pool [Golgi apparatus]

2427. Vesicle Transport of Sphingomyelin from Golgi to Extracellular (SPHMYLNte)
   SM pool [Golgi apparatus] → SM pool [extracellular]

2428. Endocytosis of Sphingomyelin (SPHMYLNtl2)
   ATP [lysosome] + H2O [lysosome] + SM pool [extracellular] → ADP [lysosome] + H+ [lysosome] + Pi [lysosome] + SM pool [lysosome]

2429. HMR_8252
   galgalgalthcrm heparan sulfate [cytosol] ⇌ galgalgalthcrm heparan sulfate [Golgi apparatus]

2430. HMR_8265
   fucacgalfucgalacglcgalgluside heparan sulfate [cytosol] ⇌ fucacgalfucgalacglcgalgluside heparan sulfate [Golgi apparatus]

2431. HMR_8269
   fucgalfucgalacglcgalgluside heparan sulfate [cytosol] ⇌ fucgalfucgalacglcgalgluside heparan sulfate [Golgi apparatus]

2432. HMR_8272
   glycolipid [cytosol] ⇌ glycolipid [Golgi apparatus]

2433. HMR_8282
   galfuc12gal14acglcgalgluside heparan sulfate [cytosol] ⇌ galfuc12gal14acglcgalgluside heparan sulfate [Golgi apparatus]

2434. HMR_8289
   type III A glycolipid [cytosol] ⇌ type III A glycolipid [Golgi apparatus]

2435. HMR_8296
   type IIIAb [cytosol] ⇌ type IIIAb [Golgi apparatus]

2436. HMR_8299
   galfucgalacglcgal14acglcgalgluside heparan sulfate [cytosol] ⇌ galfucgalacglcgal14acglcgalgluside heparan sulfate [Golgi apparatus]

2437. Blood Group Intracellular Transport (GALFUCGALACGLCGAL14ACGLCGALGLUSIDEtg), EC 3.2.1.23
   galfucgalacglcgal14acglcgalgluside heparan sulfate [Golgi apparatus] ⇌ G00083 [cytosol]

2438. HMR_9646
   G00083 [cytosol] ⇌ G00083 [extracellular]

2439. HMR_8303
   galgalfucfucgalacglcgalacglcgal14acglcgalgluside heparan sulfate [cytosol] ⇌ galgalfucfucgalacglcgalacglcgal14acglcgalgluside heparan sulfate [Golgi apparatus]

2440. HMR_8310
   fucfucfucgalacglc13galacglcgal14acglcgalgluside heparan sulfate [cytosol] ⇌ fucfucfucgalacglc13galacglcgal14acglcgalgluside heparan sulfate [Golgi apparatus]

2441. HMR_8312
   fucfuc132galacglcgal14acglcgalgluside heparan sulfate [cytosol] ⇌ fucfuc132galacglcgal14acglcgalgluside heparan sulfate [Golgi apparatus]

2442. HMR_8314
   fucfucfucgalacglcgal14acglcgalgluside heparan sulfate [cytosol] ⇌ fucfucfucgalacglcgal14acglcgalgluside heparan sulfate [Golgi apparatus]

2443. HMR_8320
   IV3Neu5Ac,III4Fuc-Lc4Cer [cytosol] ⇌ IV3Neu5Ac,III4Fuc-Lc4Cer [Golgi apparatus]

2444. HMR_8323
   lacto-N-fucopentaosyl-III-ceramide [cytosol] ⇌ lacto-N-fucopentaosyl-III-ceramide [Golgi apparatus]

2445. HMR_8328
   3,8-LD1 [cytosol] ⇌ 3,8-LD1 [Golgi apparatus]

2446. HMR_8335
   III3Fuc-nLc6Cer [cytosol] ⇌ III3Fuc-nLc6Cer [Golgi apparatus]

2447. HMR_8338
   VI3NeuAc-nLc6Cer [cytosol] ⇌ VI3NeuAc-nLc6Cer [Golgi apparatus]

2448. HMR_8673
   CO2 [cytosol] ⇌ CO2 [Golgi apparatus]

2449. HMR_8793
   PAP [Golgi apparatus] → PAP [cytosol]

2450. HMR_8834
   Pi [Golgi apparatus] → Pi [cytosol]

2451. HMR_8856
   UDP-galactose [cytosol] → UDP-galactose [Golgi apparatus]

2452. HMR_0918
   UDP-galactose [cytosol] + UMP [Golgi apparatus] ⇌ UDP-galactose [Golgi apparatus] + UMP [cytosol]
   Genes: SLC35A3 or SLC35B4

2453. HMR 7715 (HMR_7715)
   UMP [cytosol] ⇌ UMP [lysosome]

2454. HMR_0917
   UMP [cytosol] → UMP [Golgi apparatus]

2455. HMR_4125
   UDP-xylose [cytosol] + UMP [Golgi apparatus] ⇌ UDP-xylose [Golgi apparatus] + UMP [cytosol]
   Genes: SLC35B4

2456. HMR_7204
   UDP-glucuronate [cytosol] + UMP [Golgi apparatus] ⇌ UDP-glucuronate [Golgi apparatus] + UMP [cytosol]

2457. HMR_8857
   UDP-glucose [cytosol] + UMP [Golgi apparatus] ⇌ UDP-glucose [Golgi apparatus] + UMP [cytosol]
   Genes: SLC35A3 or SLC35B4

2458. HMR_4126
   UDP-xylose [endoplasmic reticulum] + UMP [cytosol] → UDP-xylose [cytosol] + UMP [endoplasmic reticulum]
   Evidence: PMID 9759482

2459. HMR_4879
   UDP-glucose [cytosol] + UMP [endoplasmic reticulum] ⇌ UDP-glucose [endoplasmic reticulum] + UMP [cytosol]
   Evidence: PMID 9759482

2460. HMR_4878
   UDP-glucose [cytosol] ⇌ UDP-glucose [endoplasmic reticulum]
   Evidence: PMID 7050120

2461. HMR_4880
   UDP-glucuronate [cytosol] + UMP [endoplasmic reticulum] ⇌ UDP-glucuronate [endoplasmic reticulum] + UMP [cytosol]
   Genes: SLC35D1
   Evidence: PMID 9759482

2462. HMR_4123
   UDP-glucuronate [cytosol] ⇌ UDP-glucuronate [endoplasmic reticulum]
   Evidence: PMID 16611737, 18307097

2463. HMR_8369
   UDP-N-acetyl-D-galactosamine [cytosol] + UMP [endoplasmic reticulum] ⇌ UDP-N-acetyl-D-galactosamine [endoplasmic reticulum] + UMP [cytosol]
   Genes: SLC35D1

2464. HMR_8859
   UMP [cytosol] ⇌ UMP [endoplasmic reticulum]

2465. HMR_8874
   IV3NeuAc,III3Fuc-nLc4Cer [cytosol] ⇌ IV3NeuAc,III3Fuc-nLc4Cer [Golgi apparatus]

2466. HMR_8880
   GD1beta [cytosol] ⇌ GD1beta [Golgi apparatus]

2467. HMR_8882
   GD1c [cytosol] ⇌ GD1c [Golgi apparatus]

2468. HMR_8895
   GP1calpha [cytosol] ⇌ GP1calpha [Golgi apparatus]

2469. HMR_8897
   GP1c [cytosol] ⇌ GP1c [Golgi apparatus]

2470. HMR_8900
   GQ1balpha [cytosol] ⇌ GQ1balpha [Golgi apparatus]

2471. HMR_8902
   GQ1b [cytosol] ⇌ GQ1b [Golgi apparatus]

2472. HMR_8904
   GT1a [cytosol] ⇌ GT1a [Golgi apparatus]

2473. HMR_8920
   mannose [Golgi apparatus] → mannose [cytosol]

2474. HMR_9664
   1,2-diacylglycerol-LD-TAG pool [Golgi apparatus] → 1,2-diacylglycerol-LD-TAG pool [cytosol]

2475. HMR 9665 (HMR_9665)
   AMP [Golgi apparatus] ⇌ AMP [cytosol]

2476. HMR_9666
   phosphatidate-LD-PC pool [Golgi apparatus] → phosphatidate-LD-PC pool [cytosol]

2477. phosphatidate-LD-PC pool transport(Cytosol to Mitochondria) (HMR_10052)
   phosphatidate-LD-PC pool [cytosol] ⇌ phosphatidate-LD-PC pool [mitochondria]

2478. HMR 9667 (HMR_9667)
   n5m2masn [Golgi apparatus] ⇌ n5m2masn [cytosol]

2479. HMR 9648 (HMR_9648)
   n5m2masn [cytosol] ⇌ n5m2masn [extracellular]

2480. HMR_9668
   glcnac-alpha-1,4-core 2 [Golgi apparatus] ⇌ glcnac-alpha-1,4-core 2 [cytosol]

2481. HMR_9655
   glcnac-alpha-1,4-core 2 [cytosol] ⇌ glcnac-alpha-1,4-core 2 [extracellular]

2482. HMR 9669 (HMR_9669)
   core 5 [Golgi apparatus] ⇌ core 5 [cytosol]

2483. HMR 9660 (HMR_9660)
   core 5 [cytosol] ⇌ core 5 [extracellular]

2484. HMR 9670 (HMR_9670)
   core 7 [Golgi apparatus] ⇌ core 7 [cytosol]

2485. HMR 9661 (HMR_9661)
   core 7 [cytosol] ⇌ core 7 [extracellular]

2486. HMR 9671 (HMR_9671)
   core 8 [Golgi apparatus] ⇌ core 8 [cytosol]

2487. HMR 9662 (HMR_9662)
   core 8 [cytosol] ⇌ core 8 [extracellular]

2488. HMR 7182 (HMR_7182)
   G00032 [Golgi apparatus] → G00032 [extracellular]

2489. HMR 7330 (HMR_7330)
   G00022 [Golgi apparatus] → G00022 [extracellular]

2490. HMR_4313
   D-glucitol [cytosol] ⇌ D-glucitol [Golgi apparatus]
   Genes: COPA or COPG2 or COPE or COPB2 or ARCN1 or COPB1 or COPG1

2491. HMR_7307
   (alpha-D-mannosyl)8-beta-D-mannosyl-diacetylchitobiosyl-L-asparagine (protein) [endoplasmic reticulum] → (alpha-D-mannosyl)8-beta-D-mannosyl-diacetylchitobiosyl-L-asparagine (protein) [Golgi apparatus]

2492. HMR_1809
   5beta-cholestan-3alpha,7alpha,12alpha-triol [cytosol] ⇌ 5beta-cholestan-3alpha,7alpha,12alpha-triol [endoplasmic reticulum]

2493. HMR_0730
   ceramide pool [cytosol] ⇌ ceramide pool [endoplasmic reticulum]
   Genes: CERT1 or CSNK1G2 or VAPB or PRKD1 or PPM1L
   Evidence: PMID 10856719

2494. HMR_0768
   glucosylceramide pool [cytosol] → glucosylceramide pool [endoplasmic reticulum]
   Genes: CERT1
   Evidence: PMID 10856719

2495. HMR 0966 (HMR_0966)
   5(S)-HETE [cytosol] → 5(S)-HETE [endoplasmic reticulum]

2496. HMR_1143
   5-oxo-6-trans-LTB4 [cytosol] ⇌ 5-oxo-6-trans-LTB4 [endoplasmic reticulum]

2497. HMR_1189
   5-oxo-(6E)-12-epi-LTB4 [cytosol] ⇌ 5-oxo-(6E)-12-epi-LTB4 [endoplasmic reticulum]

2498. HMR_1240
   10,11-dihydro-20-trihydroxy-LTB4 [endoplasmic reticulum] → 10,11-dihydro-20-trihydroxy-LTB4 [cytosol]

2499. HMR_1252
   20-CoA-20-oxo-LTB4 [cytosol] ⇌ 20-CoA-20-oxo-LTB4 [endoplasmic reticulum]

2500. HMR_1269
   10,11-dihydro-LTB4-CoA [cytosol] → 10,11-dihydro-LTB4-CoA [endoplasmic reticulum]

2501. Prostaglandin-Endoperoxide Synthase (HMR_1392), EC 1.14.99.1
   2 H+ [cytosol] + prostaglandin G1 [cytosol] ⇌ H2O [endoplasmic reticulum] + prostaglandin H1 [cytosol]
   Genes: PTGS2 or PTGS1

2502. HMR_1937
   pregnenolone [cytosol] ⇌ pregnenolone [endoplasmic reticulum]

2503. HMR_1998
   cortisol [cytosol] ⇌ cortisol [endoplasmic reticulum]

2504. HMR_2039
   estrone [cytosol] ⇌ estrone [endoplasmic reticulum]

2505. HMR_2066
   estrone-2,3-quinone [cytosol] ⇌ estrone-2,3-quinone [endoplasmic reticulum]

2506. HMR_2081
   estrone-3,4-quinone [cytosol] ⇌ estrone-3,4-quinone [endoplasmic reticulum]

2507. HMR_2092
   17beta-estradiol-3,4-quinone [cytosol] ⇌ 17beta-estradiol-3,4-quinone [endoplasmic reticulum]

2508. HMR_2103
   17beta-estradiol-2,3-quinone [cytosol] ⇌ 17beta-estradiol-2,3-quinone [endoplasmic reticulum]

2509. HMR_2554
   leukotriene B5 [cytosol] ⇌ leukotriene B5 [endoplasmic reticulum]

2510. HMR 3953 (HMR_3953)
   6-phospho-D-gluconate [cytosol] ⇌ 6-phospho-D-gluconate [endoplasmic reticulum]

2511. HMR_4846
   AMP [cytosol] + ATP [endoplasmic reticulum] ⇌ AMP [endoplasmic reticulum] + ATP [cytosol]
   Evidence: PMID 14598172, 18406340, 9759482

2512. HMR_4856
   glucose-6-phosphate [cytosol] ⇌ glucose-6-phosphate [endoplasmic reticulum]
   Genes: SLC37A4 or GPI
   Evidence: PMID 11879177, 12062448

2513. HMR_4876
   ribose-5-phosphate [cytosol] ⇌ ribose-5-phosphate [endoplasmic reticulum]

2514. HMR_4877
   ribulose-5-phosphate [cytosol] ⇌ ribulose-5-phosphate [endoplasmic reticulum]
   Evidence: PMID 16756494

2515. HMR_4883
   H2O [cytosol] ⇌ H2O [endoplasmic reticulum]
   Evidence: PMID 3888072, 4684694

2516. HMR_4894
   O2 [cytosol] ⇌ O2 [endoplasmic reticulum]

2517. HMR_4906
   ADP [endoplasmic reticulum] + ATP [cytosol] → ADP [cytosol] + ATP [endoplasmic reticulum]
   Genes: NME4 or LOC105750365 or NME5 or NME3 or AK9
   Evidence: PMID 1459, 18406340, 8132483, 14598172

2518. HMR_4913
   CoA [cytosol] ⇌ CoA [endoplasmic reticulum]
   Evidence: PMID 14598172

2519. HMR_4917
   CO2 [cytosol] ⇌ CO2 [endoplasmic reticulum]
   Evidence: PMID 3888072, 911815

2520. HMR_4941
   CMP [cytosol] ⇌ CMP [endoplasmic reticulum]
   Evidence: PMID 7325681

2521. HMR_5012
   N-acetyl-D-mannosamine [endoplasmic reticulum] → N-acetyl-D-mannosamine [extracellular]

2522. HMR_5205
   apoA1 [cytosol] → apoA1 [endoplasmic reticulum]
   Evidence: PMID 12006608

2523. HMR_5245
   VLDL [endoplasmic reticulum] → VLDL [extracellular]